# Protein biosynthesis > mRNA quality control > NMD Nonsense-Mediated Decay

Organism: Lupinus albus
Source: MapMan bin assignment (PLAZA 5.0)

Protein biosynthesis > mRNA quality control > NMD Nonsense-Mediated Decay > eRF1-eRF3 aberrant mRNA detection complex (6):
Lalb_Chr09g0330591, Lalb_Chr16g0387211, Lalb_Chr06g0173861, Lalb_Chr02g0156981, Lalb_Chr05g0221891, Lalb_Chr22g0353901

Protein biosynthesis > mRNA quality control > NMD Nonsense-Mediated Decay > SMG1C protein kinase complex (3):
- Lalb_Chr09g0320221
- Lalb_Chr19g0138511
- Lalb_Chr24g0394941

Protein biosynthesis > mRNA quality control > NMD Nonsense-Mediated Decay > effector protein (UPF1) (3):
- Lalb_Chr09g0323981
- Lalb_Chr05g0214101
- Lalb_Chr16g0379271

Protein biosynthesis > mRNA quality control > NMD Nonsense-Mediated Decay > co-effector protein (UPF2) (2):
Lalb_Chr08g0233271 Lalb_Chr11g0073411

Protein biosynthesis > mRNA quality control > NMD Nonsense-Mediated Decay > co-effector protein (UPF3) (2):
- Lalb_Chr18g0061071
- Lalb_Chr15g0090791

Protein biosynthesis > mRNA quality control > NMD Nonsense-Mediated Decay > effector protein (SMG7) (3):
Lalb_Chr04g0249221 Lalb_Chr10g0106241 Lalb_Chr17g0347901

Identifier: 17.3.2
Parent bin: Protein biosynthesis > mRNA quality control
Child terms with annotated genes: Protein biosynthesis > mRNA quality control > NMD Nonsense-Mediated Decay > eRF1-eRF3 aberrant mRNA detection complex (6); Protein biosynthesis > mRNA quality control > NMD Nonsense-Mediated Decay > SMG1C protein kinase complex (3); Protein biosynthesis > mRNA quality control > NMD Nonsense-Mediated Decay > effector protein (UPF1) (3); Protein biosynthesis > mRNA quality control > NMD Nonsense-Mediated Decay > co-effector protein (UPF2) (2); Protein biosynthesis > mRNA quality control > NMD Nonsense-Mediated Decay > co-effector protein (UPF3) (2); Protein biosynthesis > mRNA quality control > NMD Nonsense-Mediated Decay > effector protein (SMG7) (3)
